Purine synthesis in Staphylococcus arlettae CVD059
Subsystem of AGORA2 Staphylococcus arlettae CVD059, a genome-scale metabolic model of Staphylococcus arlettae CVD059, version 2.01. It holds 11 reactions and 12 genes.

1. adenylsuccinate lyase, EC 4.3.2.2
   N6-(1,2-Dicarboxyethyl)-AMP ⇌ AMP + Fumarate  (cytosol)
   Genes: 1212545.3.peg.377
   Rhea 16856; KEGG R01083; MetaNetX MNXR95493

2. adenylosuccinate lyase, EC 4.3.2.2
   (S)-2-[5-Amino-1-(5-phospho-D-ribosyl)imidazole-4-carboxamido]succinate ⇌ 5-Amino-1-(5-Phospho-D-ribosyl)imidazole-4-carboxamide + Fumarate  (cytosol)
   Genes: 1212545.3.peg.377
   MetaNetX MNXR95494

3. Phosphoribosylaminoimidazolecarboxamide Formyltransferase, EC 2.1.2.3
   10-Formyltetrahydrofolate + 5-Amino-1-(5-Phospho-D-ribosyl)imidazole-4-carboxamide ⇌ 5-Formamido-1-(5-phospho-D-ribosyl)imidazole-4-carboxamide + 5,6,7,8-Tetrahydrofolate  (cytosol)
   Genes: 1212545.3.2132_12.peg
   Rhea 22195; KEGG R04560; MetaNetX MNXR95639

4. IMP Cyclohydrolase, EC 2.1.2.3, 3.5.4.10
   H2O + IMP ⇌ 5-Formamido-1-(5-phospho-D-ribosyl)imidazole-4-carboxamide  (cytosol)
   Genes: 1212545.3.2132_12.peg
   Rhea 18448; KEGG R01127; MetaNetX MNXR100783

5. Glutamine Phosphoribosyldiphosphate Amidotransferase, EC 2.4.2.14
   L-glutamine + H2O + 5-Phospho-alpha-D-ribose 1-diphosphate → L-glutamate + Diphosphate + 5-Phospho-beta-D-ribosylamine  (cytosol)
   Genes: 1212545.3.2135.peg
   Rhea 14908; KEGG R01072; MetaNetX MNXR100287

6. phosphoribosylglycinamide synthetase, EC 6.3.4.13
   ATP + Glycine + 5-Phospho-beta-D-ribosylamine → ADP + N1-(5-Phospho-D-ribosyl)glycinamide + H+ + phosphate  (cytosol)
   Genes: 1212545.3.2131.peg
   MetaNetX MNXR69784

7. phosphoribosylglycinamide formyltransferase, irreversible, EC 2.1.2.2
   10-Formyltetrahydrofolate + N1-(5-Phospho-D-ribosyl)glycinamide → N2-Formyl-N1-(5-phospho-D-ribosyl)glycinamide + H+ + 5,6,7,8-Tetrahydrofolate  (cytosol)
   Genes: 1212545.3.2133_3.peg
   MetaNetX MNXR2551

8. Phosphoribosylformylglycinamidine Synthase, EC 6.3.5.3
   ATP + N2-Formyl-N1-(5-phospho-D-ribosyl)glycinamide + L-glutamine + H2O → ADP + 2-(Formamido)-N1-(5-phospho-D-ribosyl)acetamidine + L-glutamate + H+ + phosphate  (cytosol)
   Genes: 1212545.3.2136_5.peg or 1212545.3.2137_6.peg or 1212545.3.2138_7.peg
   MetaNetX MNXR103165

9. phosphoribosylaminoimidazole synthase, EC 6.3.3.1
   ATP + 2-(Formamido)-N1-(5-phospho-D-ribosyl)acetamidine → ADP + 5-amino-1-(5-phospho-D-ribosyl)imidazole + 2 H+ + phosphate  (cytosol)
   Genes: 1212545.3.2134_8.peg
   MetaNetX MNXR103157

10. Phosphoribosylaminoimidazole carboxylase, EC 4.1.1.21
   5-amino-1-(5-phospho-D-ribosyl)imidazole + ATP + Bicarbonate → 5-amino-1-(5-phospho-D-ribosyl)imidazole-4-carboxylate + ADP + H+ + phosphate  (cytosol)
   Genes: 1212545.3.2140_9.peg or 1212545.3.2141_22.peg
   MetaNetX MNXR79878

11. phosphoribosylaminoimidazolesuccinocarboxamide synthase, EC 6.3.2.6
   5-amino-1-(5-phospho-D-ribosyl)imidazole-4-carboxylate + L-aspartate + ATP → (S)-2-[5-Amino-1-(5-phospho-D-ribosyl)imidazole-4-carboxamido]succinate + ADP + H+ + phosphate  (cytosol)
   Genes: 1212545.3.2139_10.peg
   MetaNetX MNXR103158

Genes: 1212545.3.peg.377, 1212545.3.2132_12.peg, 1212545.3.2140_9.peg, 1212545.3.2141_22.peg, 1212545.3.2133_3.peg, 1212545.3.2135.peg, 1212545.3.2131.peg, 1212545.3.2134_8.peg, 1212545.3.2139_10.peg, 1212545.3.2136_5.peg, 1212545.3.2137_6.peg, 1212545.3.2138_7.peg